# Methane metabolism - Vibrio ziniensis
KEGG pathway vzi00680
Organism: Vibrio ziniensis (Prokaryotes > Bacteria > other Gammaproteobacteria > Vibrio)
Projected from a reference pathway through KEGG orthologs, so not all of it need apply to this organism.
Only part of this genome's gene assignments is listed here.
Class: Metabolism > Energy metabolism

## Serine biosynthesis, glycerate-3P => serine (module M00020, complete in this genome)
(1) 3-Phospho-D-glycerate => 3-Phosphonooxypyruvate. 3-Phospho-D-glycerate + NAD+ <=> 3-Phosphonooxypyruvate + NADH + H+ (R01513, EC 1.1.1.95). Catalysed by D-3-phosphoglycerate dehydrogenase / 2-oxoglutarate reductase: serA (G5S32_02100), G5S32_15410, G5S32_15635.
(2) 3-Phosphonooxypyruvate => O-Phospho-L-serine. O-Phospho-L-serine + 2-Oxoglutarate <=> 3-Phosphonooxypyruvate + L-Glutamate (R04173, EC 2.6.1.52). Catalysed by phosphoserine aminotransferase: serC (G5S32_05120).
(3) O-Phospho-L-serine => L-Serine. O-Phospho-L-serine + H2O <=> L-Serine + Orthophosphate (R00582, EC 3.1.3.3). Catalysed by phosphoserine phosphatase: serB (G5S32_11685).

## Formaldehyde assimilation, serine pathway (module M00346, partly present)
(1) Glycine => L-Serine. Reaction R00945.
(2) L-Serine => Hydroxypyruvate. L-Serine + Glyoxylate <=> Hydroxypyruvate + Glycine (R00588, EC 2.6.1.45). Catalysed by alanine-glyoxylate transaminase / serine-glyoxylate transaminase / serine-pyruvate transaminase: G5S32_13040.
(3) Hydroxypyruvate => D-Glycerate. D-Glycerate + NAD+ <=> Hydroxypyruvate + NADH + H+ (R01388, EC 1.1.1.29). Catalysed by glycerate dehydrogenase: G5S32_01795.
(4) D-Glycerate => 2-Phospho-D-glycerate. Reaction R08572.
(5) 2-Phospho-D-glycerate <=> Phosphoenolpyruvate. 2-Phospho-D-glycerate <=> Phosphoenolpyruvate + H2O (R00658, EC 4.2.1.11). Catalysed by enolase 1/2/3: eno (G5S32_02250).
(6) Phosphoenolpyruvate => Oxaloacetate. Orthophosphate + Oxaloacetate <=> H2O + Phosphoenolpyruvate + CO2 (R00345, EC 4.1.1.31). Catalysed by phosphoenolpyruvate carboxylase: ppc (G5S32_01130).
(7) Oxaloacetate => (S)-Malate. (S)-Malate + NAD+ <=> Oxaloacetate + NADH + H+ (R00342, EC 1.1.1.37). Catalysed by malate dehydrogenase: mdh (G5S32_12855).
(8) (S)-Malate => L-Malyl-CoA. Reaction R01256.
(9) L-Malyl-CoA => Glyoxylate. Reaction R00473.
(10) Glyoxylate => Glycine. Reaction R00588 (G5S32_13040), as in step 2 of module M00346.

## Formaldehyde assimilation, xylulose monophosphate pathway (module M00344, partly present)
(1) Formaldehyde => Glycerone. Reaction R01440.
(2) Glycerone => Glycerone phosphate. Reaction R01011.
(3) Glycerone phosphate <=> D-Fructose 1,6-bisphosphate. D-Fructose 1,6-bisphosphate <=> Glycerone phosphate + D-Glyceraldehyde 3-phosphate (R01068, EC 4.1.2.13). Catalysed by fructose-bisphosphate aldolase, class II: fbaA (G5S32_12575).
(4) D-Fructose 1,6-bisphosphate => D-Fructose 6-phosphate. D-Fructose 1,6-bisphosphate + H2O <=> D-Fructose 6-phosphate + Orthophosphate (R00762, EC 3.1.3.11). Catalysed by fructose-1,6-bisphosphatase II: glpX (G5S32_00920); fructose-1,6-bisphosphatase I: fbp (G5S32_01615).

## Further reactions
  Acetate <=> Acetyl phosphate. ATP + Acetate <=> ADP + Acetyl phosphate (R00315, EC 2.7.2.1). Catalysed by acetate kinase: G5S32_16120.
  Acetyl phosphate <=> Acetyl-CoA. Acetyl-CoA + Orthophosphate <=> CoA + Acetyl phosphate (R00230, EC 2.3.1.8). Catalysed by phosphate acetyltransferase: pta (G5S32_09225).
  Acetate <=> Acetyl-CoA. ATP + Acetate + CoA <=> AMP + Diphosphate + Acetyl-CoA (R00235, EC 6.2.1.1). Catalysed by acetyl-CoA synthetase: acs (G5S32_13735).
  (2R)-3-Sulfolactate => 3-Sulfopyruvate. (2R)-3-Sulfolactate + NAD+ <=> 3-Sulfopyruvate + NADH + H+ (R07136, EC 1.1.1.37). Catalysed by malate dehydrogenase: mdh.
  D-Fructose 6-phosphate => D-Fructose 1,6-bisphosphate. ATP + D-Fructose 6-phosphate <=> ADP + D-Fructose 1,6-bisphosphate (R00756, EC 2.7.1.11). Catalysed by 6-phosphofructokinase 1: pfkA (G5S32_00915).
  2-Phospho-D-glycerate <=> 3-Phospho-D-glycerate (R01518, EC 5.4.2.12). Catalysed by 2,3-bisphosphoglycerate-independent phosphoglycerate mutase: gpmM (G5S32_13470).
  Formate => CO2. Formate + NAD+ <=> H+ + CO2 + NADH (R00519, EC 1.17.1.9). Catalysed by formate dehydrogenase subunit gamma: G5S32_07240.
  S-Formylglutathione => Formate. S-Formylglutathione + H2O <=> Formate + Glutathione (R00527, EC 3.1.2.12). Catalysed by S-formylglutathione hydrolase: fghA (G5S32_03605).

## Other genes on the map
  torD (G5S32_08865): TorA specific chaperone [K03533]

## Modules complete in this genome
  Serine biosynthesis, glycerate-3P => serine (M00020)
